A KEGG organism pathway
Organism: Massilia antarctica (Prokaryotes > Bacteria > Betaproteobacteria > Massilia)
Projected from a reference pathway through KEGG orthologs, so not all of it need apply to this organism.

[Interactions and regulation (reference wiring, genes placed by orthology)]
- IV454_02100 [acrA] group (IV454_02100 [acrA], IV454_02745 [acrA], IV454_15420 [acrA], IV454_17560 [acrA]) binds IV454_02105 [acrB] group (IV454_02105 [acrB], IV454_02750 [acrB], IV454_15415 [acrB], IV454_17565 [acrB]).
- The complex of IV454_02100 [acrA] group + IV454_02105 [acrB] group binds IV454_04750 [tolC].
- lpxA activates KDO2-lipid A.

[Genes]
- IV454_12640: phosphoethanolamine--lipid
- IV454_02810: N-acetylmuramoyl-L-alanine amidase [K01448; EC 3.5.1.28]
- IV454_00315: DegQ family serine endoprotease [K04771; EC 3.4.21.107]
- IV454_18460: DegQ family serine endoprotease [K04771; EC 3.4.21.107]
- IV454_22325: trypsin-like peptidase domain-containing protein [K04771; EC 3.4.21.107]
- IV454_12915: thiol:disulfide interchange protein DsbA/DsbL [K03673; EC 1.8.4.15]
- IV454_16650: thiol:disulfide interchange protein DsbA/DsbL [K03673; EC 1.8.4.15]
- IV454_20745: peptidyl-prolyl cis-trans isomerase [K03767; EC 5.2.1.8]
- IV454_02100: efflux RND transporter periplasmic adaptor subunit [K03585]
- IV454_02745: efflux RND transporter periplasmic adaptor subunit [K03585]
- IV454_15420: efflux RND transporter periplasmic adaptor subunit [K03585]
- IV454_17560: efflux RND transporter periplasmic adaptor subunit [K03585]
- IV454_02105: efflux RND transporter permease subunit [K18138]
- IV454_02750: efflux RND transporter permease subunit [K18138]
- IV454_15415: efflux RND transporter permease subunit [K18138]
- IV454_17565: efflux RND transporter permease subunit [K18138]
- IV454_04750: TolC family outer membrane protein [K12340]
- lpxA (IV454_26745): acyl-ACP--UDP-N-acetylglucosamine O-acyltransferase [K00677; EC 2.3.1.129]

The pathway described above: Cationic antimicrobial peptide (CAMP) resistance - Massilia antarctica
KEGG pathway manc01503
Class: Human Diseases > Drug resistance: antimicrobial

Cationic antimicrobial peptides (CAMPs) play an important role in host defense against microbial infection and are key components of the innate immune response. These are found among all classes of life ranging from prokaryotes to humans. In addition to the natural peptides, thousands of synthetic variants have been produced. CAMPs weaken the integrity of the bacterial inner and outer membranes and subsequently kill bacterial cells. On the other hand, bacteria have developed a number of mechanisms against CAMPs. These resistance mechanisms include decreased affinity to CAMPs by substitution of anionic cell surface constituents with cationic molecules; biosynthesis and crosslinking of cell envelope components; external trapping mechanisms that bind or neutralize the CAMPs by direct secretion of proteins, or the release of CAMPs binding molecules from the host cell surface; membrane efflux pumps; and production of peptidases.
